Glycerol degradation via glycerol kinase pathway in Algoriphagus ornithinivorans

Class: Polyol metabolism. Proteins placed by automatic annotation (unreviewed entries).

Sub-pathway: sn-glycerol 3-phosphate from glycerol
Step 1 of 1: glycerol kinase (EC 2.7.1.30). Genes: glpK (SAMN04488519_10380, A0A1I5DMM3)
  glycerol + ATP = sn-glycerol 3-phosphate + ADP + H(+) [RHEA:21644]
